Organism: Aegilops tauschii
Source: MapMan bin assignment (PLAZA 5.0)

Genes assigned to this bin (5):
AET4Gv20688700, AET5Gv20633900, AET5Gv21054500, AET6Gv20460100, AET7Gv20890900

MapMan bin: Protein modification > phosphorylation > protein serine/threonine phosphatase superfamily > PPP Fe-Zn-dependent phosphatase families > PP2A-class  phosphatase complexes > catalytic component C
Identifier: 18.4.25.1.2.5
Parent bin: Protein modification > phosphorylation > protein serine/threonine phosphatase superfamily > PPP Fe-Zn-dependent phosphatase families > PP2A-class  phosphatase complexes
